EMBL GEMs Spiroplasma citri R8 A2: Transport, Outer Membrane
Organism: Spiroplasma citri R8 A2
3 reactions.
The model file names no subsystems; reactions are grouped by the subsystem or pathway that their identifiers have in BiGG, VMH, KEGG or MetaCyc, so a group may be only a fragment of its pathway.

reaction | equation | compartment | EC | gene rule | PMID
4HBALDtex: 4-hydroxybenzaldehyde transport via diffusion (extracellular to periplasm) | 4-Hydroxybenzaldehyde [extracellular space] ⇌ 4-Hydroxybenzaldehyde [periplasm] | several | - | - | -
4HBZtex: 4-Hydroxybenzoate transport (extracellular) | 4-Hydroxybenzoate [extracellular space] ⇌ 4-Hydroxybenzoate [periplasm] | several | - | - | -
BZALtex: Benzaldehyde transport via diffusion (Extra-organism to periplasm) | Benzaldehyde [periplasm] ⇌ Benzaldehyde [extracellular space] | several | - | - | -